Organism: Vigna angularis
Source: PlantRegMap
Method: promoter scan with the factor's binding motif, no further support

Genes with the motif in their promoter (343):
Vang0065ss00310, Vang0057ss01550, Vang06g19760, Vang05g05290, Vang04g04130, Vang06g21160, Vang03g15210, Vang0645s00010, Vang0173s00320, Vang03g08090, Vang0658s00080, Vang07g08380, Vang03g13490, Vang05g00770, Vang0069ss01000, Vang05g10500, Vang04g08680, Vang0057ss00420, Vang11g12020, Vang07g01270, Vang0835s00020, Vang07g08540, Vang0449s00020, Vang01g09230, Vang0064ss00350,
Vang03g09860, Vang0279s00230, Vang0071ss00340, Vang03g09760, Vang0295s00120, Vang04g17860, Vang0599s00060, Vang06g05090, Vang08g01060, Vang0022ss01030, Vang11g12780, Vang06g09840, Vang02g02780, Vang0607s00050, Vang02g15160, Vang0062ss00750, Vang0335s00170, Vang11g14020, Vang08g06930, Vang09g06560, Vang04g02660, Vang0663s00010, Vang09g00170, Vang0216s00340, Vang10g03020,
Vang0238s00020, Vang02g11880, Vang11g05440, Vang0595s00010, Vang0552s00050, Vang11g17200, Vang04g12610, Vang02g05320, Vang01g02410, Vang0744s00010, Vang0204s00250, Vang08g06940, Vang08g02810, Vang02g15070, Vang05g02420, Vang0255s00100, Vang10g01860, Vang1318s00010, Vang08g06580, Vang06g04500, Vang06g07890, Vang0172s00050, Vang11g03380, Vang01g09990, Vang0776s00060,
Vang0002ss00330, Vang0065s00520, Vang0775s00070, Vang11g13040, Vang02g15140, Vang04g05500, Vang11g08010, Vang02g01320, Vang04g08820, Vang09g07750, Vang05g03390, Vang0260s00120, Vang08g00120, Vang0039ss01050, Vang06g11550, Vang09g06870, Vang0571s00040, Vang0076s00540, Vang11g07640, Vang02g03190, Vang08g00390, Vang04g03940, Vang0156s00300, Vang06g11320, Vang0874s00010,
Vang0387s00200, Vang05g00270, Vang01g17850, Vang04g17400, Vang09g08550, Vang0013ss00520, Vang0174s00080, Vang0033ss00240, Vang06g25890, Vang0162s00330, Vang0361s00080, Vang09g01650, Vang05g02140, Vang0021ss01970, Vang0069ss01650, Vang02g02950, Vang04g13290, Vang0159s00050, Vang0005s01570, Vang02g14050, Vang0076s00390, Vang0643s00010, Vang07g01190, Vang03g14320, Vang02g05740,
Vang03g07340, Vang04g07680, Vang05g02620, Vang11g08770, Vang0351s00120, Vang0149s00280, Vang06g06010, Vang0380s00030, Vang04g03790, Vang08g00740, Vang04g11190, Vang06g20580, Vang10g01680, Vang0973s00010, Vang0029ss00130, Vang10g01810, Vang0022ss04660, Vang06g14920, Vang0724s00010, Vang02g12680, Vang05g07720, Vang03g16010, Vang01g02120, Vang0346s00060, Vang06g01490,
Vang04g09480, Vang0017s00430, Vang0995s00010, Vang1010s00020, Vang09g07260, Vang11g16810, Vang02g09040, Vang02g07580, Vang04g03000, Vang02g09120, Vang0380s00190, Vang0535s00150, Vang08g00860, Vang0300s00170, Vang0156s00550, Vang0203s00320, Vang0732s00020, Vang0033ss00840, Vang01g00170, Vang0103s00330, Vang08g04680, Vang0961s00060, Vang06g25070, Vang11g10230, Vang11g10430,
Vang02g15130, Vang06g25470, Vang0109s00600, Vang06g14930, Vang06g10300, Vang0509s00050, Vang0638s00020, Vang0082s00570, Vang11g11720, Vang01g10420, Vang0082s00210, Vang01g00080, Vang06g25230, Vang0029ss00840, Vang10g05300, Vang0610s00030, Vang01g15930, Vang06g18210, Vang11g00350, Vang01g12500, Vang0447s00120, Vang0063ss00420, Vang0021ss01680, Vang05g04180, Vang04g01560,
Vang11g10070, Vang02g08350, Vang0884s00020, Vang0607s00020, Vang0041ss00010, Vang06g00570, Vang0322s00060, Vang0016ss00060, Vang0021ss02210, Vang11g04810, Vang0066ss00100, Vang06g17400, Vang01g15530, Vang0461s00060, Vang04g07530, Vang03g14170, Vang1936s00010, Vang02g00950, Vang06g13130, Vang0184s00020, Vang03g09920, Vang01g02660, Vang0032ss00710, Vang0021ss00750, Vang0063ss00140,
Vang06g05200, Vang0010ss02330, Vang05g07570, Vang01g01660, Vang0444s00120, Vang03g09490, Vang03g01860, Vang01g11140, Vang01g18910, Vang06g02150, Vang0057ss00840, Vang07g00960, Vang0022ss04710, Vang0082s00550, Vang0693s00030, Vang01g17660, Vang0961s00040, Vang03g17900, Vang04g16750, Vang0082s00100, Vang09g05330, Vang0454s00110, Vang06g23690, Vang07g02120, Vang06g19890,
Vang04g08860, Vang04g13550, Vang07g07170, Vang03g15680, Vang0256s00150, Vang0070s00390, Vang0026ss00030, Vang0148s00210, Vang02g05230, Vang04g12320, Vang10g06990, Vang0070s00780, Vang04g09040, Vang0522s00090, Vang0204s00050, Vang11g13730, Vang0021ss02100, Vang09g01130, Vang03g10220, Vang08g04160, Vang0076s00150, Vang03g15340, Vang0010ss02200, Vang02g04040, Vang04g07290,
Vang0058ss00110, Vang03g11060, Vang01g13390, Vang02g15240, Vang0330s00070, Vang04g12110, Vang07g04540, Vang01g03110, Vang11g10100, Vang0408s00200, Vang0002ss00870, Vang06g00930, Vang0004ss00950, Vang0699s00050, Vang11g15690, Vang01g11380, Vang04g13220, Vang0374s00020, Vang1007s00010, Vang01g01540, Vang0967s00020, Vang07g07210, Vang02g06120, Vang03g06790, Vang04g00140,
Vang07g00880, Vang01g10390, Vang01g01970, Vang0038s00630, Vang04g16790, Vang03g16070, Vang0057ss02150, Vang0137s00280, Vang01g19310, Vang08g01780, Vang06g21760, Vang04g00190, Vang0453s00150, Vang0190s00210, Vang0309s00290, Vang01g12000, Vang0833s00010, Vang01g04710, Vang0022ss00080, Vang0148s00010, Vang01g02490, Vang0069ss01230, Vang11g01780, Vang04g04180, Vang0535s00080,
Vang0010ss00080, Vang02g05690, Vang0022ss01550, Vang11g08490, Vang03g02940, Vang01g07580, Vang06g08230, Vang05g09770, Vang07g07620, Vang06g24470, Vang0134s00180, Vang11g17710, Vang11g12400, Vang0419s00200, Vang04g06510, Vang01g03910, Vang08g02590, Vang0364s00130

Regulon: Vang0333s00130 targets
